Organism: Isoptericola sediminis. Proteins placed by automatic annotation (unreviewed entries).

Sub-pathway: AMP from ADP
Step 1 of 1: adenylate kinase (EC 2.7.4.3). Genes: adk (HLI28_04920, A0A849K156)
  AMP + ATP = 2 ADP [RHEA:12973]

Sub-pathway: AMP from adenine
Step 1 of 1: adenine phosphoribosyltransferase (EC 2.4.2.7). Genes: apt (HLI28_14300, A0A849K6T7)
  AMP + diphosphate = 5-phospho-alpha-D-ribose 1-diphosphate + adenine [RHEA:16609]

Pathway: AMP biosynthesis via salvage pathway (purine metabolism) in Isoptericola sediminis.
